# Protein homeostasis > ubiquitin-proteasome system > ubiquitin-fold protein deconjugation > UFM deconjugation > UFM1-specific protease

Organism: Miscanthus sinensis
Source: MapMan bin assignment (PLAZA 5.0)

Genes assigned to this bin (1):
- Misin14G085000

Identifier: 19.2.3.4.1
Parent bin: Protein homeostasis > ubiquitin-proteasome system > ubiquitin-fold protein deconjugation > UFM deconjugation
